Vps50
Organism: Mus musculus (translated from human by orthology)
Identifier: Q8CI71
Protein name: Syndetin

Regulation collected from pathway and interaction resources:
- Myc (Myc proto-oncogene protein) regulates transcription of Vps50 [HTRIdb; PMID 18414489]
- Binding partners, no direction known: Vps51 [HINT, IntAct; PMID 25799061, 26496610, 33961781]; Vps52 [HINT, IntAct; PMID 25799061, 26496610, 33961781]; Vps53 [HINT, IntAct; PMID 25799061, 33961781]